A KEGG organism pathway
Organism: Acetobacter pasteurianus IFO 3283-07 (Prokaryotes > Bacteria > Alphaproteobacteria > Acetobacter)
The steps and any description are KEGG's general ones. This genome's genes are matched to them by orthology.

[Reaction sequence 1]
(1) UDP-glucose <=> UDP-alpha-D-galactose (R00291, EC 5.1.3.2). Catalysed by UDP-glucose 4-epimerase: APA07_08610.
(2) UDP-alpha-D-galactose <=> UDP-alpha-D-galactofuranose (R00505, EC 5.4.99.9). Catalysed by UDP-galactopyranose mutase: APA07_17590.

[Further reactions]
* D-Glucose 1-phosphate <=> UDP-glucose. UTP + D-Glucose 1-phosphate <=> Diphosphate + UDP-glucose (R00289, EC 2.7.7.9). Catalysed by UTP--glucose-1-phosphate uridylyltransferase: APA07_11170.
* D-Glucose 1-phosphate <=> alpha-D-Glucose 6-phosphate (R00959, EC 5.4.2.2). Catalysed by phosphoglucomutase: APA07_15810.

[Compounds on the reference map, across all species]
UDP-glucose; D-Glucose; UDP-alpha-D-galactose; D-Fructose 6-phosphate; Sucrose; D-Fructose; D-Glucose 1-phosphate; Glycerone phosphate; Glycerol; D-Glyceraldehyde 3-phosphate; D-Galactose; myo-Inositol; D-Mannose; Lactose; alpha-D-Glucose; alpha-D-Galactose 1-phosphate; Raffinose; D-Glyceraldehyde; alpha-D-Glucose 6-phosphate; D-Sorbitol; D-Tagatose; D-Galactonate; alpha-D-Galactose; D-Tagatose 6-phosphate; D-Galactose 6-phosphate; N-Acetyl-D-galactosamine; 2-Dehydro-3-deoxy-D-galactonate; alpha-D-Galactosyl-(1->3)-1D-myo-inositol; 2-Dehydro-3-deoxy-6-phospho-D-galactonate; Stachyose; Galactitol; D-Galactosamine; D-Galactono-1,5-lactone; D-Galactono-1,4-lactone; UDP-alpha-D-galactofuranose; D-Tagatose 1,6-bisphosphate; Lactose 6'-phosphate; Melibiitol; Epimelibiose; 3-beta-D-Galactosyl-sn-glycerol; Melibiose; D-Gal alpha 1->6D-Gal alpha 1->6D-Glucose; Galactan; Galactitol 1-phosphate; N-Acetyl-D-galactosamine 6-phosphate; D-Galactosamine 6-phosphate

This pathway is Galactose metabolism - Acetobacter pasteurianus IFO 3283-07.
KEGG pathway apu00052
Class: Metabolism > Carbohydrate metabolism

[Modules complete in this genome]
* UDP-Galf biosynthesis, UDP-Glc => UDP-Galf (M01004)

[Related pathways]
* Glycolysis / Gluconeogenesis; Pentose phosphate pathway; Pentose and glucuronate interconversions; Fructose and mannose metabolism; Amino sugar and nucleotide sugar metabolism
